MapMan bin: Amino acid metabolism > biosynthesis > aspartate family > aspartate-derived amino acids > aspartate-semialdehyde dehydrogenase
Species: Miscanthus sinensis
Database: MapMan bin assignment (PLAZA 5.0)
Identifier: 4.1.2.2.2
Parent bin: Amino acid metabolism > biosynthesis > aspartate family > aspartate-derived amino acids

Genes assigned to this bin (2):
- Misin01G065700
- Misin02G060100
